Reactions with no subsystem in Campylobacter rectus RM3267
Subsystem of AGORA2 Campylobacter rectus RM3267, a genome-scale metabolic model of Campylobacter rectus RM3267, version 2.01. It holds 27 reactions and 9 genes.

1. ATP synthase (four protons for one ATP), periplasmatic (ATPS4pp)
   ADP [cytosol] + 4 H+ [periplasm] + phosphate [cytosol] => ATP [cytosol] + H2O [cytosol] + 3 H+ [cytosol]

2. Cytochrome oxidase, proton pump (Menaquinol), periplasmatic (CYOmqpp)
   4 H+ [cytosol] + Menaquinol 8 [cytosol] + 0.5 O2 [cytosol] => H2O [cytosol] + 4 H+ [periplasm] + Menaquinone 8 [cytosol]

3. biomass306
   0.0030965 10-Formyltetrahydrofolate + 0.0030965 2-Demethylmenaquinone 8 + 0.0030965 5-Methyltetrahydrofolate + 0.0030965 acyl carrier protein + 0.025011 Peptidoglycan polymer (n subunits) + 0.0030965 Adenosylcobalamin + 0.42793 L-alanine + 0.0030965 S-Adenosyl-L-methionine + 0.2467 L-arginine + 0.20083 L-asparagine + 0.20083 L-aspartate + 40.1102 ATP + 0.0030965 calcium(2+) + 0.0030965 Chloride + 0.010648 cardiolipin (tetraoctadecanoyl, n-C18:0) + 0.010648 cardiolipin (14-methyl-hexadecanoyl, anteiso-C17) + 0.010648 cardiolipin (15-methyl-hexadecanoyl, iso-C17) + 0.0030965 CoA + 0.0030965 Co2+ + 0.025011 core oligosaccharide lipid A + 0.084104 CTP + 0.0030965 Cu2+ + 0.076146 L-cysteine + 0.017672 dATP + 0.014371 dCTP + 0.014371 dGTP + DNA replication + 0.02504 dTDP-L-rhamnose + 0.017672 dTTP + 0.0030965 FAD + 0.0030965 Fe2+ + 0.0030965 Fe3+ + 0.21909 L-glutamine + 0.21909 L-glutamate + 0.50987 Glycine + 0.0030965 Reduced glutathione + 0.13541 GTP + 35.5403 H2O + 0.079264 L-histidine + 0.2418 L-isoleucine + 0.0030965 potassium + 0.02504 KDO(2)-lipid IV(A) with laurate + 0.37539 L-leucine + 0.28544 L-lysine + 0.1278 L-methionine + 0.0030965 magnesium + 0.0030965 Mn2+ + 0.0030965 Menaquinone 8 + 0.0030965 NAD+ + 0.0030965 NADP+ + 0.010648 phosphatidylethanolamine (dioctadecanoyl, n-C18:0) + 0.010648 Phosphatidylethanolamine (14-methyl-hexadecanoyl, anteiso-C17) + 0.010648 Phosphatidylethanolamine (15-methyl-hexadecanoyl, iso-C17) + 0.010648 Phosphatidylglycerol (dioctadecanoyl, n-C18:0) + 0.010648 Phosphatidylglycerol (14-methyl-hexadecanoyl, anteiso-C17) + 0.010648 Phosphatidylglycerol (15-methyl-hexadecanoyl, iso-C17) + 0.15452 L-phenylalanine + 0.0030965 Protoheme + 0.18435 L-proline + Protein biosynthesis + 0.0030965 Putrescine + 0.0030965 Pyridoxal 5-phosphate + 0.0030965 Ubiquinone-8 + 0.0030965 Riboflavin + RNA transcription + 0.17946 L-serine + 0.0030965 Siroheme + 0.0030965 sulfate + 0.0030965 Spermidine + 0.0030965 5,6,7,8-Tetrahydrofolate + 0.0030965 Thiamine diphosphate + 0.21107 L-threonine + 0.047202 L-tryptophan + 0.12068 L-tyrosine + 0.025011 Undecaprenyl diphosphate + 0.090832 UTP + 0.35223 L-valine + 0.0030965 Zinc => 0.025011 Peptidoglycan polymer (n-1 subunits) + 40 ADP + 0.0030965 apoprotein + Produced biomass + 0.0030965 Cobinamide + 0.0030965 5,6-Dimethylbenzimidazole + 40 H+ + 39.9969 phosphate + 0.4846 Diphosphate  (cytosol)

4. cytochrome oxidase bd (menaquinol-8: 2 protons), periplasmatic (CYTBD2pp)
   2 H+ [cytosol] + Menaquinol 8 [cytosol] + 0.5 O2 [cytosol] => H2O [cytosol] + 2 H+ [periplasm] + Menaquinone 8 [cytosol]

5. cytochrome oxidase bd (ubiquinol-8: 2 protons), periplasmatic (CYTBDpp)
   2 H+ [cytosol] + 0.5 O2 [cytosol] + Ubiquinol-8 [cytosol] => H2O [cytosol] + 2 H+ [periplasm] + Ubiquinone-8 [cytosol]

6. Dimethyl sulfoxide reductase (Menaquinol 8) (DMSOR1), EC 1.8.5.3
   Dimethyl sulfoxide + Menaquinol 8 => Dimethyl sulfide + H2O + Menaquinone 8  (cytosol)
   Genes: unknown gene and g.2258.peg.822 and unknown gene
   MetaNetX MNXR26703

7. Dimethyl sulfoxide reductase (Demethylmenaquinol 8) (DMSOR2), EC 1.8.5.3
   2-Demethylmenaquinol 8 + Dimethyl sulfoxide => 2-Demethylmenaquinone 8 + Dimethyl sulfide + H2O  (cytosol)
   Genes: unknown gene and g.2258.peg.822 and unknown gene
   MetaNetX MNXR26772

8. Trimethylamine N-oxide reductase demethylmenaquinol 8 (extracellular), periplasmatic (TMAOR2epp)
   2-Demethylmenaquinol 8 [cytosol] + H+ [periplasm] + Trimethylamine N-oxide [periplasm] <=> 2-Demethylmenaquinone 8 [cytosol] + H2O [periplasm] + trimethylamine [periplasm]

9. Dimethyl sulfoxide reductase (2-demethylmenaquinone), periplasmatic (DMSORdmqpp)
   2-Demethylmenaquinol 8 [cytosol] + Dimethyl sulfoxide [periplasm] => 2-Demethylmenaquinone 8 [cytosol] + Dimethyl sulfide [periplasm] + H2O [periplasm]

10. Dimethyl sulfoxide reductase (Menaquinol), periplasmatic (DMSORmqpp)
   Dimethyl sulfoxide [periplasm] + Menaquinol 8 [cytosol] => Dimethyl sulfide [periplasm] + H2O [periplasm] + Menaquinone 8 [cytosol]

11. formate dehydrogenase (quinone-8: 2 protons), periplasmatic (FDH2pp)
   Formate [cytosol] + 3 H+ [cytosol] + Ubiquinone-8 [cytosol] => CO2 [cytosol] + 2 H+ [periplasm] + Ubiquinol-8 [cytosol]

12. Fe2 NAD oxidoreductase (FE2DH)
   2 Fe2+ + H+ + NAD+ <=> 2 Fe3+ + NADH  (cytosol)
   Genes: g.2258.peg.392
   MetaNetX MNXR7459

13. flavin reductase (NAD) (FLVRx), EC 1.5.1.36, 1.5.1.41
   H+ + NADH + Riboflavin => NAD+ + Reduced riboflavin  (cytosol)
   Genes: g.2258.peg.748
   MetaNetX MNXR82867

14. hydrogenase (ubiquinone-8: 2 protons), periplasmatic (HYD1pp)
   Hydrogen [cytosol] + 2 H+ [cytosol] + Ubiquinone-8 [cytosol] => 2 H+ [periplasm] + Ubiquinol-8 [cytosol]

15. Respiratory nitrate reductase, periplasmic (Menaquinol), periplasmatic (NO3rPmqpp)
   Menaquinol 8 [cytosol] + Nitrate [periplasm] => H2O [periplasm] + Menaquinone 8 [cytosol] + Nitrite [periplasm]

16. Ammonia-forming cytochrome c nitrite reductase, periplasmic (Menaquinol), periplasmatic (NO2rPmqpp)
   2 H+ [periplasm] + 3 Menaquinol 8 [cytosol] + Nitrite [periplasm] => 2 H2O [periplasm] + 3 Menaquinone 8 [cytosol] + Ammonium [periplasm]

17. Ammonia-forming cytochrome c nitrite reductase, periplasmic (Ubiquinol), periplasmatic (NO2rPuqpp)
   2 H+ [periplasm] + Nitrite [periplasm] + 3 Ubiquinol-8 [cytosol] => 2 H2O [periplasm] + Ammonium [periplasm] + 3 Ubiquinone-8 [cytosol]

18. Respiratory nitrate reductase, periplasmic (Ubiquinol), periplasmatic (NO3rPuqpp)
   Nitrate [periplasm] + Ubiquinol-8 [cytosol] => H2O [periplasm] + Nitrite [periplasm] + Ubiquinone-8 [cytosol]

19. Polysulfide reductase (2-demethylmenaquinone), periplasmatic (PSFrdmqpp)
   2-Demethylmenaquinol 8 [cytosol] + Polysulfide [periplasm] => 2-Demethylmenaquinone 8 [cytosol] + 2 Hydrogen sulfide [periplasm]

20. Polysulfide reductase (Menaquinol), periplasmatic (PSFrmqpp)
   Menaquinol 8 [cytosol] + Polysulfide [periplasm] => 2 Hydrogen sulfide [periplasm] + Menaquinone 8 [cytosol]

21. Trimethylamine N-oxide reductase (menaquinol 8) (TMAOR1), EC 1.6.6.9
   H+ + Menaquinol 8 + Trimethylamine N-oxide => H2O + Menaquinone 8 + trimethylamine  (cytosol)
   Genes: unknown gene and g.2258.peg.822 and unknown gene
   MetaNetX MNXR26708

22. Trimethylamine N-oxide reductase menaquinol 8 (extracellular) irreversible, periplasmatic (TMAOR1epp)
   H+ [periplasm] + Menaquinol 8 [cytosol] + Trimethylamine N-oxide [periplasm] => H2O [periplasm] + Menaquinone 8 [cytosol] + trimethylamine [periplasm]

23. Trimethylamine N-oxide reductase (demethylmenaquinol 8) (TMAOR2), EC 1.6.6.9
   2-Demethylmenaquinol 8 + H+ + Trimethylamine N-oxide => 2-Demethylmenaquinone 8 + H2O + trimethylamine  (cytosol)
   Genes: unknown gene and g.2258.peg.822 and unknown gene
   MetaNetX MNXR26771

24. Tetrathionate reductase (2-demethylmenaquinone), periplasmatic (TTHrdmqpp)
   2-Demethylmenaquinol 8 [cytosol] + Tetrathionate [periplasm] => 2-Demethylmenaquinone 8 [cytosol] + 2 H+ [cytosol] + 2 thiosulfate(2-) [periplasm]

25. Tetrathionate reductase (Menaquinol), periplasmatic (TTHrmqpp)
   Menaquinol 8 [cytosol] + Tetrathionate [periplasm] => 2 H+ [cytosol] + Menaquinone 8 [cytosol] + 2 thiosulfate(2-) [periplasm]

26. cytochrome-c oxidase (2 protons) (CYO1b), EC 1.9.3.1
   2 Ferrocytochrome C + 2 H+ + 0.5 O2 => 2 Ferricytochrome c + H2O  (cytosol)
   Genes: g.2258.peg.2895 or g.2258.peg.2536 or g.2258.peg.2039 or g.2258.peg.2366
   MetaNetX MNXR68605

27. Cytochrome c nitrite reductase (NTRIR5), EC 1.7.2.2
   6 Ferricytochrome c + 2 H2O + Ammonium <=> 6 Ferrocytochrome C + 8 H+ + Nitrite  (cytosol)
   Genes: g.2258.peg.2744 or g.2258.peg.2246
   MetaNetX MNXR93873

Genes: g.2258.peg.2895, g.2258.peg.2536, g.2258.peg.2039, g.2258.peg.2366, g.2258.peg.822, g.2258.peg.392, g.2258.peg.748, g.2258.peg.2744, g.2258.peg.2246